Regulon: LOC107813915 targets (part 2 of 2)
Species: Nicotiana tabacum
Database: PlantRegMap

Genes with the motif in their promoter, continued:
LOC107797443, LOC107797444, LOC107797451, LOC107797467, LOC107797470, LOC107797471, LOC107797475, LOC107797485, LOC107797497, LOC107797511, LOC107797528, LOC107797539, LOC107797577, LOC107797652, LOC107797674, LOC107797691, LOC107797735, LOC107797742, LOC107797747, LOC107797835, LOC107797875, LOC107797888, LOC107797969, LOC107797978, LOC107797985,
LOC107798009, LOC107798037, LOC107798038, LOC107798058, LOC107798071, LOC107798131, LOC107798137, LOC107798167, LOC107798170, LOC107798214, LOC107798215, LOC107798221, LOC107798245, LOC107798285, LOC107798304, LOC107798422, LOC107798427, LOC107798433, LOC107798484, LOC107798498, LOC107798539, LOC107798575, LOC107798601, LOC107798629, LOC107798634,
LOC107798669, LOC107798670, LOC107798682, LOC107798684, LOC107798709, LOC107798738, LOC107798740, LOC107798744, LOC107798763, LOC107798827, LOC107798833, LOC107798836, LOC107798930, LOC107798963, LOC107798967, LOC107798978, LOC107798988, LOC107799013, LOC107799015, LOC107799028, LOC107799047, LOC107799077, LOC107799093, LOC107799099, LOC107799111,
LOC107799136, LOC107799166, LOC107799203, LOC107799208, LOC107799216, LOC107799274, LOC107799319, LOC107799380, LOC107799409, LOC107799457, LOC107799492, LOC107799508, LOC107799542, LOC107799543, LOC107799557, LOC107799575, LOC107799597, LOC107799641, LOC107799665, LOC107799703, LOC107799713, LOC107799730, LOC107799743, LOC107799860, LOC107799861,
LOC107799885, LOC107799898, LOC107800030, LOC107800031, LOC107800059, LOC107800078, LOC107800080, LOC107800085, LOC107800103, LOC107800118, LOC107800189, LOC107800223, LOC107800303, LOC107800390, LOC107800460, LOC107800464, LOC107800488, LOC107800492, LOC107800580, LOC107800594, LOC107800655, LOC107800676, LOC107800679, LOC107800703, LOC107800704,
LOC107800725, LOC107800766, LOC107800805, LOC107800832, LOC107800870, LOC107800882, LOC107800903, LOC107800909, LOC107800910, LOC107800925, LOC107800930, LOC107800952, LOC107800999, LOC107801001, LOC107801007, LOC107801037, LOC107801049, LOC107801062, LOC107801150, LOC107801161, LOC107801196, LOC107801229, LOC107801242, LOC107801266, LOC107801346,
LOC107801350, LOC107801351, LOC107801359, LOC107801372, LOC107801374, LOC107801438, LOC107801474, LOC107801506, LOC107801519, LOC107801528, LOC107801531, LOC107801552, LOC107801553, LOC107801567, LOC107801602, LOC107801648, LOC107801650, LOC107801670, LOC107801682, LOC107801707, LOC107801749, LOC107801764, LOC107801780, LOC107801862, LOC107801927,
LOC107801945, LOC107802019, LOC107802023, LOC107802081, LOC107802094, LOC107802096, LOC107802131, LOC107802140, LOC107802179, LOC107802234, LOC107802236, LOC107802268, LOC107802296, LOC107802364, LOC107802443, LOC107802447, LOC107802522, LOC107802529, LOC107802542, LOC107802565, LOC107802577, LOC107802579, LOC107802580, LOC107802596, LOC107802625,
LOC107802647, LOC107802651, LOC107802677, LOC107802680, LOC107802702, LOC107802719, LOC107802748, LOC107802810, LOC107802819, LOC107802835, LOC107802868, LOC107802905, LOC107802988, LOC107803018, LOC107803055, LOC107803077, LOC107803086, LOC107803089, LOC107803090, LOC107803096, LOC107803102, LOC107803152, LOC107803159, LOC107803183, LOC107803233,
LOC107803263, LOC107803297, LOC107803316, LOC107803373, LOC107803421, LOC107803440, LOC107803487, LOC107803557, LOC107803581, LOC107803583, LOC107803589, LOC107803591, LOC107803604, LOC107803654, LOC107803664, LOC107803694, LOC107803724, LOC107803727, LOC107803733, LOC107803757, LOC107803785, LOC107803794, LOC107803796, LOC107803800, LOC107803863,
LOC107803917, LOC107803957, LOC107803958, LOC107803964, LOC107804012, LOC107804013, LOC107804016, LOC107804070, LOC107804126, LOC107804147, LOC107804182, LOC107804189, LOC107804217, LOC107804221, LOC107804224, LOC107804234, LOC107804272, LOC107804326, LOC107804362, LOC107804371, LOC107804403, LOC107804416, LOC107804435, LOC107804436, LOC107804474,
LOC107804547, LOC107804599, LOC107804640, LOC107804656, LOC107804679, LOC107804684, LOC107804686, LOC107804696, LOC107804732, LOC107804786, LOC107804839, LOC107804847, LOC107804874, LOC107804875, LOC107804882, LOC107804903, LOC107804963, LOC107804971, LOC107804977, LOC107804998, LOC107805007, LOC107805030, LOC107805071, LOC107805122, LOC107805123,
LOC107805130, LOC107805163, LOC107805178, LOC107805242, LOC107805269, LOC107805277, LOC107805361, LOC107805384, LOC107805393, LOC107805397, LOC107805451, LOC107805472, LOC107805475, LOC107805525, LOC107805529, LOC107805542, LOC107805583, LOC107805641, LOC107805698, LOC107805711, LOC107805729, LOC107805732, LOC107805737, LOC107805756, LOC107805783,
LOC107805785, LOC107805814, LOC107805857, LOC107805870, LOC107805981, LOC107806023, LOC107806028, LOC107806066, LOC107806068, LOC107806090, LOC107806103, LOC107806140, LOC107806174, LOC107806180, LOC107806201, LOC107806204, LOC107806207, LOC107806210, LOC107806221, LOC107806245, LOC107806268, LOC107806280, LOC107806294, LOC107806308, LOC107806312,
LOC107806358, LOC107806366, LOC107806389, LOC107806427, LOC107806438, LOC107806451, LOC107806455, LOC107806494, LOC107806509, LOC107806560, LOC107806572, LOC107806729, LOC107806742, LOC107806788, LOC107806797, LOC107806856, LOC107806868, LOC107806901, LOC107806965, LOC107806980, LOC107806985, LOC107807103, LOC107807106, LOC107807157, LOC107807171,
LOC107807185, LOC107807235, LOC107807254, LOC107807260, LOC107807281, LOC107807307, LOC107807386, LOC107807394, LOC107807398, LOC107807431, LOC107807436, LOC107807449, LOC107807453, LOC107807500, LOC107807503, LOC107807527, LOC107807530, LOC107807553, LOC107807676, LOC107807685, LOC107807722, LOC107807744, LOC107807791, LOC107807845, LOC107807885,
LOC107807911, LOC107807914, LOC107807920, LOC107807958, LOC107807970, LOC107807975, LOC107808050, LOC107808059, LOC107808067, LOC107808083, LOC107808138, LOC107808165, LOC107808192, LOC107808250, LOC107808274, LOC107808277, LOC107808289, LOC107808308, LOC107808317, LOC107808326, LOC107808328, LOC107808329, LOC107808357, LOC107808409, LOC107808462,
LOC107808480, LOC107808519, LOC107808532, LOC107808549, LOC107808558, LOC107808570, LOC107808574, LOC107808577, LOC107808578, LOC107808591, LOC107808597, LOC107808611, LOC107808621, LOC107808649, LOC107808714, LOC107808764, LOC107808769, LOC107808790, LOC107808810, LOC107808816, LOC107808818, LOC107808897, LOC107808947, LOC107808960, LOC107808977,
LOC107808990, LOC107808999, LOC107809105, LOC107809118, LOC107809128, LOC107809135, LOC107809186, LOC107809223, LOC107809225, LOC107809254, LOC107809265, LOC107809287, LOC107809354, LOC107809361, LOC107809374, LOC107809423, LOC107809456, LOC107809578, LOC107809589, LOC107809610, LOC107809628, LOC107809641, LOC107809643, LOC107809644, LOC107809661,
LOC107809670, LOC107809688, LOC107809717, LOC107809735, LOC107809755, LOC107809829, LOC107809863, LOC107809867, LOC107809873, LOC107809920, LOC107809953, LOC107809977, LOC107809978, LOC107810049, LOC107810070, LOC107810092, LOC107810138, LOC107810158, LOC107810178, LOC107810179, LOC107810203, LOC107810221, LOC107810246, LOC107810247, LOC107810312,
LOC107810313, LOC107810393, LOC107810394, LOC107810402, LOC107810416, LOC107810431, LOC107810439, LOC107810489, LOC107810490, LOC107810524, LOC107810529, LOC107810531, LOC107810536, LOC107810625, LOC107810639, LOC107810679, LOC107810696, LOC107810704, LOC107810718, LOC107810817, LOC107810834, LOC107810846, LOC107810853, LOC107810856, LOC107810869,
LOC107810884, LOC107810886, LOC107810976, LOC107810986, LOC107810993, LOC107811097, LOC107811117, LOC107811192, LOC107811204, LOC107811239, LOC107811265, LOC107811266, LOC107811311, LOC107811312, LOC107811313, LOC107811351, LOC107811372, LOC107811413, LOC107811429, LOC107811594, LOC107811612, LOC107811656, LOC107811657, LOC107811690, LOC107811695,
LOC107811854, LOC107811899, LOC107811920, LOC107811987, LOC107812006, LOC107812018, LOC107812027, LOC107812038, LOC107812070, LOC107812089, LOC107812180, LOC107812194, LOC107812299, LOC107812307, LOC107812314, LOC107812334, LOC107812335, LOC107812355, LOC107812375, LOC107812386, LOC107812496, LOC107812639, LOC107812648, LOC107812650, LOC107812694,
LOC107812736, LOC107812741, LOC107812754, LOC107812765, LOC107812768, LOC107812784, LOC107812836, LOC107812902, LOC107812904, LOC107812929, LOC107812940, LOC107812946, LOC107812964, LOC107812968, LOC107812981, LOC107813203, LOC107813272, LOC107813289, LOC107813291, LOC107813292, LOC107813297, LOC107813319, LOC107813342, LOC107813364, LOC107813383,
LOC107813399, LOC107813435, LOC107813470, LOC107813511, LOC107813557, LOC107813573, LOC107813577, LOC107813622, LOC107813627, LOC107813633, LOC107813641, LOC107813643, LOC107813646, LOC107813647, LOC107813706, LOC107813729, LOC107813730, LOC107813762, LOC107813763, LOC107813866, LOC107813882, LOC107813889, LOC107813893, LOC107813955, LOC107813959,
LOC107813979, LOC107814039, LOC107814050, LOC107814052, LOC107814070, LOC107814087, LOC107814130, LOC107814173, LOC107814187, LOC107814249, LOC107814278, LOC107814308, LOC107814324, LOC107814333, LOC107814353, LOC107814355, LOC107814505, LOC107814506, LOC107814604, LOC107814612, LOC107814629, LOC107814648, LOC107814689, LOC107814708, LOC107814771,
LOC107814772, LOC107814799, LOC107814808, LOC107814853, LOC107814865, LOC107814876, LOC107814896, LOC107814944, LOC107814949, LOC107814957, LOC107814985, LOC107815072, LOC107815113, LOC107815130, LOC107815159, LOC107815174, LOC107815195, LOC107815229, LOC107815312, LOC107815407, LOC107815420, LOC107815522, LOC107815568, LOC107815575, LOC107815623,
LOC107815635, LOC107815645, LOC107815657, LOC107815687, LOC107815775, LOC107815816, LOC107815850, LOC107815878, LOC107815892, LOC107815904, LOC107815915, LOC107815959, LOC107815970, LOC107815996, LOC107816034, LOC107816105, LOC107816128, LOC107816129, LOC107816170, LOC107816192, LOC107816228, LOC107816229, LOC107816231, LOC107816258, LOC107816357,
LOC107816376, LOC107816409, LOC107816422, LOC107816429, LOC107816451, LOC107816495, LOC107816600, LOC107816607, LOC107816634, LOC107816674, LOC107816704, LOC107816709, LOC107816711, LOC107816736, LOC107816749, LOC107816853, LOC107816867, LOC107816889, LOC107816893, LOC107816907, LOC107816920, LOC107816962, LOC107816984, LOC107816988, LOC107817003,
LOC107817020, LOC107817050, LOC107817083, LOC107817087, LOC107817177, LOC107817207, LOC107817234, LOC107817242, LOC107817280, LOC107817288, LOC107817292, LOC107817338, LOC107817351, LOC107817434, LOC107817438, LOC107817483, LOC107817506, LOC107817545, LOC107817558, LOC107817563, LOC107817564, LOC107817581, LOC107817653, LOC107817684, LOC107817697,
LOC107817704, LOC107817734, LOC107817780, LOC107817806, LOC107817877, LOC107817924, LOC107817929, LOC107817946, LOC107817988, LOC107817999, LOC107818005, LOC107818076, LOC107818211, LOC107818226, LOC107818237, LOC107818552, LOC107818553, LOC107818564, LOC107818616, LOC107818641, LOC107818673, LOC107818690, LOC107818699, LOC107818737, LOC107818757,
LOC107818771, LOC107818781, LOC107818824, LOC107818840, LOC107818849, LOC107818906, LOC107818909, LOC107818938, LOC107819046, LOC107819054, LOC107819082, LOC107819085, LOC107819128, LOC107819192, LOC107819220, LOC107819247, LOC107819269, LOC107819313, LOC107819325, LOC107819364, LOC107819393, LOC107819406, LOC107819421, LOC107819422, LOC107819461,
LOC107819508, LOC107819526, LOC107819544, LOC107819591, LOC107819643, LOC107819728, LOC107819752, LOC107819815, LOC107819833, LOC107819865, LOC107819866, LOC107819879, LOC107819889, LOC107819892, LOC107819916, LOC107819935, LOC107819939, LOC107819942, LOC107819963, LOC107819971, LOC107820033, LOC107820077, LOC107820133, LOC107820192, LOC107820235,
LOC107820260, LOC107820336, LOC107820345, LOC107820364, LOC107820384, LOC107820394, LOC107820410, LOC107820459, LOC107820466, LOC107820478, LOC107820505, LOC107820531, LOC107820569, LOC107820597, LOC107820605, LOC107820626, LOC107820741, LOC107820773, LOC107820791, LOC107820866, LOC107820880, LOC107820918, LOC107820960, LOC107820968, LOC107820969,
LOC107821035, LOC107821037, LOC107821068, LOC107821166, LOC107821177, LOC107821222, LOC107821235, LOC107821236, LOC107821265, LOC107821306, LOC107821340, LOC107821346, LOC107821380, LOC107821387, LOC107821421, LOC107821433, LOC107821468, LOC107821472, LOC107821474, LOC107821488, LOC107821494, LOC107821539, LOC107821559, LOC107821591, LOC107821644,
LOC107821654, LOC107821681, LOC107821720, LOC107821752, LOC107821759, LOC107821771, LOC107821778, LOC107821780, LOC107821809, LOC107821838, LOC107821844, LOC107821890, LOC107821899, LOC107821959, LOC107822012, LOC107822040, LOC107822066, LOC107822088, LOC107822114, LOC107822132, LOC107822189, LOC107822212, LOC107822247, LOC107822283, LOC107822359,
LOC107822362, LOC107822372, LOC107822379, LOC107822384, LOC107822407, LOC107822439, LOC107822470, LOC107822503, LOC107822535, LOC107822558, LOC107822564, LOC107822583, LOC107822618, LOC107822637, LOC107822677, LOC107822693, LOC107822746, LOC107822760, LOC107822828, LOC107822833, LOC107822926, LOC107822995, LOC107823028, LOC107823029, LOC107823033,
LOC107823051, LOC107823079, LOC107823088, LOC107823120, LOC107823171, LOC107823181, LOC107823199, LOC107823213, LOC107823287, LOC107823338, LOC107823380, LOC107823398, LOC107823515, LOC107823521, LOC107823557, LOC107823578, LOC107823580, LOC107823604, LOC107823624, LOC107823696, LOC107823698, LOC107823798, LOC107823805, LOC107823807, LOC107823826,
LOC107823846, LOC107823850, LOC107823927, LOC107823933, LOC107823943, LOC107823987, LOC107823988, LOC107824013, LOC107824061, LOC107824071, LOC107824078, LOC107824088, LOC107824089, LOC107824147, LOC107824154, LOC107824165, LOC107824174, LOC107824183, LOC107824283, LOC107824323, LOC107824491, LOC107824498, LOC107824500, LOC107824524, LOC107824648,
LOC107824681, LOC107824703, LOC107824706, LOC107824752, LOC107824759, LOC107824838, LOC107824862, LOC107824899, LOC107825025, LOC107825033, LOC107825045, LOC107825055, LOC107825057, LOC107825058, LOC107825134, LOC107825416, LOC107825505, LOC107825516, LOC107825539, LOC107825556, LOC107825613, LOC107825638, LOC107825735, LOC107825753, LOC107825783,
LOC107825878, LOC107825908, LOC107825963, LOC107825965, LOC107825974, LOC107826043, LOC107826070, LOC107826132, LOC107826243, LOC107826261, LOC107826268, LOC107826313, LOC107826325, LOC107826331, LOC107826339, LOC107826342, LOC107826413, LOC107826419, LOC107826443, LOC107826508, LOC107826515, LOC107826530, LOC107826544, LOC107826606, LOC107826618,
LOC107826627, LOC107826642, LOC107826657, LOC107826698, LOC107826707, LOC107826759, LOC107826861, LOC107826930, LOC107826935, LOC107826999, LOC107827001, LOC107827021, LOC107827024, LOC107827029, LOC107827107, LOC107827121, LOC107827156, LOC107827164, LOC107827198, LOC107827210, LOC107827252, LOC107827270, LOC107827274, LOC107827286, LOC107827308,
LOC107827313, LOC107827326, LOC107827382, LOC107827400, LOC107827407, LOC107827485, LOC107827491, LOC107827494, LOC107827514, LOC107827532, LOC107827546, LOC107827548, LOC107827566, LOC107827592, LOC107827627, LOC107827629, LOC107827630, LOC107827643, LOC107827693, LOC107827733, LOC107827771, LOC107827803, LOC107827815, LOC107827833, LOC107827838,
LOC107827841, LOC107827863, LOC107827882, LOC107827927, LOC107827928, LOC107828082, LOC107828116, LOC107828131, LOC107828148, LOC107828161, LOC107828182, LOC107828343, LOC107828345, LOC107828396, LOC107828419, LOC107828460, LOC107828462, LOC107828480, LOC107828527, LOC107828564, LOC107828566, LOC107828591, LOC107828624, LOC107828630, LOC107828683,
LOC107828684, LOC107828693, LOC107828694, LOC107828743, LOC107828750, LOC107828760, LOC107828785, LOC107828801, LOC107828848, LOC107828873, LOC107828907, LOC107828942, LOC107828970, LOC107828976, LOC107829007, LOC107829029, LOC107829033, LOC107829070, LOC107829194, LOC107829212, LOC107829327, LOC107829336, LOC107829379, LOC107829404, LOC107829409,
LOC107829416, LOC107829439, LOC107829514, LOC107829516, LOC107829545, LOC107829746, LOC107829747, LOC107829807, LOC107829848, LOC107829867, LOC107829905, LOC107829910, LOC107829948, LOC107829954, LOC107830000, LOC107830038, LOC107830045, LOC107830057, LOC107830099, LOC107830100, LOC107830118, LOC107830166, LOC107830168, LOC107830216, LOC107830247,
LOC107830296, LOC107830334, LOC107830356, LOC107830424, LOC107830427, LOC107830432, LOC107830475, LOC107830528, LOC107830534, LOC107830536, LOC107830585, LOC107830614, LOC107830633, LOC107830666, LOC107830671, LOC107830674, LOC107830679, LOC107830730, LOC107830759, LOC107830832, LOC107830856, LOC107830887, LOC107830888, LOC107830891, LOC107830902,
LOC107830931, LOC107830978, LOC107830988, LOC107831014, LOC107831041, LOC107831085, LOC107831088, LOC107831093, LOC107831128, LOC107831143, LOC107831155, LOC107831168, LOC107831203, LOC107831207, LOC107831233, LOC107831251, LOC107831265, LOC107831281, LOC107831334, LOC107831383, LOC107831406, LOC107831414, LOC107831456, LOC107831488, LOC107831495,
LOC107831519, LOC107831579, LOC107831593, LOC107831615, LOC107831617, LOC107831663, LOC107831676, LOC107831709, LOC107831752, LOC107831766, LOC107831776, LOC107831816, LOC107831852, LOC107831910, LOC107832003, LOC107832043, LOC107832071, LOC107832131, LOC107832139, LOC107832177, LOC107832203, LOC107832236, LOC107832274, LOC107832276, LOC107832340,
LOC107832386, LOC107832393, LOC107832401, LOC107832402, LOC107832410, LOC107832440, LOC107832458, LOC107832462, LOC107832488, LOC107832521, LOC107832532, LOC107832548, LOC107832567, LOC107832584, LOC107832629, LOC107832639, LOC107832655, LOC107832686, LOC107832734, LOC107832783, LOC107832807, orf108, orf114a, orf114b, orf125b,
orf125e, orf130a, orf131c, psaI, rpl16, rps14, TRNAD-GUC, TRNAG-CCC, TRNAG-UCC, TRNAH-GUG, TRNAI-AAU, TRNAI-UAU, TRNAK-CUU, TRNAK-UUU, TRNAL-CAG, TRNAL-UAA, TRNAL-UAG, TRNAM-CAU, TRNAN-GUU, TRNAQ-CUG, TRNAQ-UUG, TRNAS-GCU, TRNAT-AGU, TRNAV-AAC, TRNAW-CCA,
TRNAY-GUA
